# Photosynthesis > photophosphorylation > photosystem I > PS-I complex > component PsaL

Organism: Sorghum bicolor
Source: MapMan bin assignment (PLAZA 5.0)

Genes assigned to this bin (1):
- LOC8078487 (photosystem I reaction center subunit XI, chloroplastic)

Identifier: 1.1.4.2.12
Parent bin: Photosynthesis > photophosphorylation > photosystem I > PS-I complex
